Organism: Phyllobacterium zundukense. Proteins placed by automatic annotation (unreviewed entries).

Sub-pathway: UMP from uracil
Step 1 of 1: uracil phosphoribosyltransferase (EC 2.4.2.9). Genes: upp (B5P45_21075, A0A2N9VTW3)
  UMP + diphosphate = 5-phospho-alpha-D-ribose 1-diphosphate + uracil [RHEA:13017]

Pathway: UMP biosynthesis via salvage pathway (pyrimidine metabolism) in Phyllobacterium zundukense.
